L-arginine degradation via AST pathway in Novosphingobium resinovorum

Class: Amino-acid degradation. Proteins placed by automatic annotation (unreviewed entries).

Sub-pathway: L-glutamate and succinate from L-arginine
Step 2 of 5: N-succinylarginine dihydrolase (EC 3.5.3.23). Genes: astB (BES08_10025, A0A1D8A4M0)
  N(2)-succinyl-L-arginine + 2 H2O + 2 H(+) = N(2)-succinyl-L-ornithine + 2 NH4(+) + CO2 [RHEA:19533]
